Ubiquinone and other terpenoid-quinone biosynthesis - Gimesia maris
KEGG pathway gmr00130
Organism: Gimesia maris (Prokaryotes > Bacteria > Planctomycetota > Gimesia)
The steps and any description are KEGG's general ones. This genome's genes are matched to them by orthology.
Class: Metabolism > Metabolism of cofactors and vitamins

[Menaquinone biosynthesis, futalosine pathway (module M00930, partly present)]
1. Chorismate => 3-[(1-Carboxyvinyl)oxy]benzoate. Chorismate <=> 3-[(1-Carboxyvinyl)oxy]benzoate + H2O (R10666, EC 4.2.1.151). Catalysed by chorismate dehydratase: mqnA (GmarT_04690).
2. 3-[(1-Carboxyvinyl)oxy]benzoate => 6-Amino-6-deoxyfutalosine. S-Adenosyl-L-methionine + 3-[(1-Carboxyvinyl)oxy]benzoate + H2O <=> 6-Amino-6-deoxyfutalosine + L-Methionine + HCO3- (R10667, EC 2.5.1.120). Catalysed by aminodeoxyfutalosine synthase: mqnE_2 (GmarT_50850).
3. 6-Amino-6-deoxyfutalosine => Futalosine. 6-Amino-6-deoxyfutalosine + H2O <=> Futalosine + Ammonia (R10695, EC 3.5.4.40). Catalysed by aminodeoxyfutalosine deaminase: GmarT_04730.
4. Futalosine => Dehypoxanthine futalosine. Reaction R08587. No gene is listed for this step.
5. Dehypoxanthine futalosine => Cyclic dehypoxanthine futalosine. Dehypoxanthine futalosine + S-Adenosyl-L-methionine <=> Cyclic dehypoxanthine futalosine + 5'-Deoxyadenosine + L-Methionine (R08588, EC 1.21.98.1). Catalysed by cyclic dehypoxanthinyl futalosine synthase: mqnE_1 (GmarT_04700).
6. Cyclic dehypoxanthine futalosine => 1,4-Dihydroxy-6-naphthoate. Cyclic dehypoxanthine futalosine <=> 1,4-Dihydroxy-6-naphthoate + Glycerone (R08589, EC 4.1.99.29). Catalysed by 5,8-dihydroxy-2-naphthoate synthase: mqnD (GmarT_55210).

[Further reactions]
* (1R,6R)-6-Hydroxy-2-succinylcyclohexa-2,4-diene-1-carboxylate => 2-Succinylbenzoate. 2-Succinylbenzoate + H2O <=> (1R,6R)-6-Hydroxy-2-succinylcyclohexa-2,4-diene-1-carboxylate (R04031, EC 4.2.1.113). Catalysed by o-succinylbenzoate synthase: menC (GmarT_23190).
* 4-Hydroxybenzoate + all-trans-Polyprenyl diphosphate => 4-Hydroxy-3-polyprenylbenzoate. all-trans-Polyprenyl diphosphate + 4-Hydroxybenzoate <=> 4-Hydroxy-3-polyprenylbenzoate + Diphosphate (R05000, EC 2.5.1.39). Catalysed by 4-hydroxybenzoate polyprenyltransferase: GmarT_50840.
* 2-Methoxy-6-all-trans-polyprenyl-1,4-benzoquinol => 5-Methoxy-2-methyl-3-(all-trans-polyprenyl)benzene-1,4-diol. S-Adenosyl-L-methionine + 2-Methoxy-6-all-trans-polyprenyl-1,4-benzoquinol <=> S-Adenosyl-L-homocysteine + 5-Methoxy-2-methyl-3-(all-trans-polyprenyl)benzene-1,4-diol (R09737, EC 2.1.1.201). Catalysed by demethylmenaquinone methyltransferase / 2-methoxy-6-polyprenyl-1,4-benzoquinol methylase: ubiE_1 (GmarT_10330).
* Demethylmenaquinol => Menaquinol. Demethylmenaquinol + S-Adenosyl-L-methionine <=> Menaquinol + S-Adenosyl-L-homocysteine (R09736, EC 2.1.1.163). Catalysed by demethylmenaquinone methyltransferase / 2-methoxy-6-polyprenyl-1,4-benzoquinol methylase: ubiE_1.
* 4-Hydroxy-3-polyprenylbenzoate => 2-Polyprenylphenol. 2-Polyprenylphenol + CO2 <=> 4-Hydroxy-3-polyprenylbenzoate (R04985, EC 4.1.1.98). Catalysed by 4-hydroxy-3-polyprenylbenzoate decarboxylase: GmarT_09950, ubiD (GmarT_10320); flavin prenyltransferase: GmarT_10340.
* 2-Polyprenyl-6-methoxy-1,4-benzoquinone + S-Adenosyl-L-methionine <=> 2-Polyprenyl-3-methyl-6-methoxy-1,4-benzoquinone + S-Adenosyl-L-homocysteine (R08774). Catalysed by demethylmenaquinone methyltransferase / 2-methoxy-6-polyprenyl-1,4-benzoquinol methylase: ubiE_1.
